Chorismate biosynthesis in Candidatus Kuenenia stuttgartensis

Class: Metabolic intermediate biosynthesis. Proteins placed by automatic annotation (unreviewed entries).

Sub-pathway: chorismate from D-erythrose 4-phosphate and phosphoenolpyruvate
Step 2 of 7: 3-dehydroquinate synthase (EC 4.2.3.4). Genes: aroB (KSMBR1_2249, A0A2C9CG73)
  7-phospho-2-dehydro-3-deoxy-D-arabino-heptonate = 3-dehydroquinate + phosphate [RHEA:21968]
Step 3 of 7: 3-dehydroquinate dehydratase (EC 4.2.1.10); shikimate dehydrogenase (NADP(+)) (EC 1.1.1.25). Genes: aroD (KSMBR1_3639, A0A2C9CK66)
  3-dehydroquinate = 3-dehydroshikimate + H2O [RHEA:21096]
  shikimate + NADP(+) = 3-dehydroshikimate + NADPH + H(+) [RHEA:17737]
Step 5 of 7: shikimate kinase (EC 2.7.1.71). Genes: aroK (KSMBR1_3640, Q1Q0M2)
  shikimate + ATP = 3-phosphoshikimate + ADP + H(+) [RHEA:13121]
Step 6 of 7: 3-phosphoshikimate 1-carboxyvinyltransferase (EC 2.5.1.19). Genes: aroA_2 (KSMBR1_3764, Q1Q5S6)
  3-phosphoshikimate + phosphoenolpyruvate = 5-O-(1-carboxyvinyl)-3-phosphoshikimate + phosphate [RHEA:21256]
Step 7 of 7: chorismate synthase (EC 4.2.3.5). Genes: aroC (KSMBR1_2784, A0A2C9CHW3)
  5-O-(1-carboxyvinyl)-3-phosphoshikimate = chorismate + phosphate [RHEA:21020]
